Lysine metabolism in Nitrospira defluvii
Subsystem of EMBL GEMs Nitrospira defluvii, a genome-scale metabolic model of Nitrospira defluvii. It holds 5 reactions and 4 genes.
The model file names no subsystems; reactions are grouped by the subsystem or pathway that their identifiers have in BiGG, VMH, KEGG or MetaCyc, so a group may be only a fragment of its pathway.

1. Lysine oxygenase (LYSMO), EC 1.13.12.2
   L-Lysine + O2 => CO2 + H+ + H2O + 5-Aminopentanamide  (cytosol)

2. APENTAMAH, EC 3.5.1.30
   H2O + 5-Aminopentanamide => 5-Aminopentanoate + Ammonia  (cytosol)
   Genes: WP_013249732.1

3. 5-aminopentanoate:2-oxoglutarate aminotransferase (APTNAT), EC 2.6.1.48
   2-Oxoglutarate + 5-Aminopentanoate <=> L-Glutamate + 5-Oxopentanoate  (cytosol)

4. Glutarate-semialdehyde:NAD+ oxidoreductase (OXPTNDH), EC 1.2.1.20
   H2O + Nicotinamide adenine dinucleotide + 5-Oxopentanoate => 2 H+ + Nicotinamide adenine dinucleotide - reduced + Glutarate  (cytosol)
   Genes: WP_013249168.1 or WP_013250464.1

5. Glutaryl-CoA synthetase (GLCOAS), EC 6.2.1.6
   ATP + Coenzyme A + Glutarate => ADP + Phosphate + Glutaryl-CoA  (cytosol)
   Genes: WP_013247433.1

Genes: WP_013249732.1, WP_013247433.1, WP_013249168.1, WP_013250464.1